One subsystem of Lactobacillus sunkii strain CG_D (Tjmoutinho/Lactobacillus), a genome-scale metabolic model of Lentilactobacillus sunkii: 18 reactions and 28 genes.
The model file names no subsystems; reactions are grouped by the subsystem or pathway that their identifiers have in BiGG, VMH, KEGG or MetaCyc, so a group may be only a fragment of its pathway.

reaction | equation | compartment | EC | gene rule | PMID
ATP:L-aspartate 4-phosphotransferase | ATP + L-Aspartate <-> ADP + 4-Phospho-L-aspartate | cytosol | 2.7.2.4 | (481719_._3_._peg_._1772 or 481719_._3_._peg_._678) or 481719_._3_._peg_._880 | -
L-Aspartate-4-semialdehyde:NADP+ oxidoreductase (phosphorylating) | NADPH + H+ + 4-Phospho-L-aspartate -> NADP + Phosphate + L-Aspartate4-semialdehyde | cytosol | 1.2.1.11 | 481719_._3_._peg_._1781 or 481719_._3_._peg_._1781 | -
L-Homoserine:NAD+ oxidoreductase | NAD + L-Homoserine <-> NADH + H+ + L-Aspartate4-semialdehyde | cytosol | 1.1.1.3 | 481719_._3_._peg_._677 or 481719_._3_._peg_._677 | -
L-Homoserine:NADP+ oxidoreductase | NADP + L-Homoserine <-> NADPH + H+ + L-Aspartate4-semialdehyde | cytosol | 1.1.1.3 | 481719_._3_._peg_._677 or 481719_._3_._peg_._677 | -
ATP:(R)-glycerate 3-phosphotransferase | ATP + Glycerate <-> ADP + H+ + 3-Phosphoglycerate | cytosol | 2.7.1.31 | 481719_._3_._peg_._345 or 481719_._3_._peg_._744 | -
3-Phospho-D-glycerate:NAD+ 2-oxidoreductase | NAD + 3-Phosphoglycerate <-> NADH + H+ + 3-Phosphonooxypyruvate | cytosol | 1.1.1.95 | 481719_._3_._peg_._1123 or 481719_._3_._peg_._1927 or 481719_._3_._peg_._2598 or 481719_._3_._peg_._2671 or 481719_._3_._peg_._580 or 481719_._3_._peg_._68 | -
3-Phosphoserine:2-oxoglutarate aminotransferase | 2-Oxoglutarate + phosphoserine <-> L-Glutamate + 3-Phosphonooxypyruvate | cytosol | 2.6.1.52 | 481719_._3_._peg_._1926 | -
D-Glycerate:NADP+ 2-oxidoreductase | NADP + Glycerate <-> NADPH + H+ + Hydroxypyruvate | cytosol | 1.1.1.79, 1.1.1.81 | 481719_._3_._peg_._253 or 481719_._3_._peg_._253 | -
D-Glycerate:NAD+ 2-oxidoreductase | NAD + Glycerate <-> NADH + H+ + Hydroxypyruvate | cytosol | 1.1.1.26, 1.1.1.29, 1.1.1.81 | 481719_._3_._peg_._253 or 481719_._3_._peg_._253 or 481719_._3_._peg_._253 | -
ATP:L-homoserine O-phosphotransferase | ATP + L-Homoserine <-> ADP + H+ + O-Phospho-L-homoserine | cytosol | 2.7.1.39 | 481719_._3_._peg_._675 | -
O-phospho-L-homoserine phosphate-lyase (adding water;L-threonine-forming) | H2O + O-Phospho-L-homoserine -> Phosphate + L-Threonine | cytosol | 4.2.3.1, 4.2.99.2 | 481719_._3_._peg_._676 | -
rxn12191 | NADP + Choline <-> NADPH + H+ + Betaine aldehyde | cytosol | 1.1.1.-, 1.1.1.1 | 481719_._3_._peg_._1124 or 481719_._3_._peg_._1125 or 481719_._3_._peg_._1457 or 481719_._3_._peg_._1599 or 481719_._3_._peg_._582 or 481719_._3_._peg_._904 | -
choline dehydrogenase | NAD + Choline <-> NADH + H+ + Betaine aldehyde | cytosol | 1.1.1.1 | 481719_._3_._peg_._1124 or 481719_._3_._peg_._1125 or 481719_._3_._peg_._1457 or 481719_._3_._peg_._1599 or 481719_._3_._peg_._582 or 481719_._3_._peg_._904 | -
D-serine ammonia-lyase | D-Serine -> NH3 + Pyruvate | cytosol | 4.3.1.18 | 481719_._3_._peg_._736 | -
S-Adenosyl-L-methionine:glycine N-methyltransferase | S-Adenosyl-homocysteine + H+ + Sarcosine -> S-Adenosyl-L-methionine + Glycine | cytosol | 2.1.1.156, 2.1.1.162, 2.1.1.20 | - | -
5,10-Methylenetetrahydrofolate:glycine hydroxymethyltransferase | H2O + Glycine + 5-10-Methylenetetrahydrofolate <-> L-Serine + Tetrahydrofolate | cytosol | 2.1.2.1 | 481719_._3_._peg_._1175 | -
L-serine hydro-lyase [adding 1-C-(indol-3-yl)glycerol 3-phosphate; L-tryptophan and glyceraldehyde-3-phosphate-forming] | L-Serine + Indoleglycerol phosphate -> H2O + L-Tryptophan + Glyceraldehyde3-phosphate | cytosol | 4.2.1.20 | 481719_._3_._peg_._807 and 481719_._3_._peg_._808 | -
S-aminomethyldihydrolipoylprotein:(6S)-tetrahydrofolate aminomethyltransferase (ammonia-forming) | Tetrahydrofolate + S-Aminomethyldihydrolipoylprotein -> NH3 + 5-10-Methylenetetrahydrofolate + Dihydrolipolprotein | cytosol | 2.1.2.10 | 481719_._3_._peg_._1827 | -

Genes: 481719_._3_._peg_._1772, 481719_._3_._peg_._678, 481719_._3_._peg_._880, 481719_._3_._peg_._345, 481719_._3_._peg_._744, 481719_._3_._peg_._1175, 481719_._3_._peg_._677, 481719_._3_._peg_._1781, 481719_._3_._peg_._253, 481719_._3_._peg_._675, 481719_._3_._peg_._1124, 481719_._3_._peg_._1125, 481719_._3_._peg_._1457, 481719_._3_._peg_._1599, 481719_._3_._peg_._582, 481719_._3_._peg_._904, 481719_._3_._peg_._676, 481719_._3_._peg_._1123, 481719_._3_._peg_._1927, 481719_._3_._peg_._2598, 481719_._3_._peg_._2671, 481719_._3_._peg_._580, 481719_._3_._peg_._68, 481719_._3_._peg_._1827, 481719_._3_._peg_._736, 481719_._3_._peg_._807, 481719_._3_._peg_._808, 481719_._3_._peg_._1926

Subsystem: Glycine, serine and threonine metabolism